Organism: Polynucleobacter cosmopolitanus. Proteins placed by automatic annotation (unreviewed entries).

Sub-pathway: protein N(6)-(lipoyl)lysine from octanoyl-[acyl-carrier-protein]
Step 1 of 2: lipoyl(octanoyl) transferase (EC 2.3.1.181). Genes: lipB (AOC33_01585, A0A229FWZ0)
  octanoyl-[ACP] + L-lysyl-[protein] = N(6)-octanoyl-L-lysyl-[protein] + holo-[ACP] + H(+) [RHEA:17665]
Step 2 of 2: lipoyl synthase (EC 2.8.1.8). Genes: lipA (AOC33_01580, A0A229FUY5)
  [[Fe-S] cluster scaffold protein carrying a second [4Fe-4S](2+) cluster] + N(6)-octanoyl-L-lysyl-[protein] + 2 oxidized [2Fe-2S]-[ferredoxin] + 2 S-adenosyl-L-methionine + 4 H(+) = [[Fe-S] cluster scaffold protein] + N(6)-[(R)-dihydrolipoyl]-L-lysyl-[protein] + 4 Fe(3+) + 2 hydrogen sulfide + 2 5'-deoxyadenosine + 2 L-methionine + 2 reduced [2Fe-2S]-[ferredoxin] [RHEA:16585]

Pathway: protein lipoylation via endogenous pathway (protein modification) in Polynucleobacter cosmopolitanus.
